A KEGG organism pathway
Organism: Enterobacter cloacae ECNIH5 (Prokaryotes > Bacteria > Enterobacteria > Enterobacter)
The steps and any description are KEGG's general ones. This genome's genes are matched to them by orthology.

Interactions and regulation (reference wiring, genes placed by orthology)
* Key: -> activation, -| inhibition, => induced expression, =| repressed expression, --- binding, -+- dissociation, ..> indirect effect, -/- lost interaction, ... state change.
* ECNIH5_15395 [ptsI] -> ECNIH5_15390 [ptsH] (phosphorylation)
* ECNIH5_15390 [ptsH] -> the complex of ECNIH5_15400 [crr] + ECNIH5_08275 [ptsG]; ECNIH5_06230 [nagE]; the complex of ECNIH5_09520 [malX] group (ECNIH5_09520 [malX], ECNIH5_15800 [malX], ECNIH5_17015 [malX], ECNIH5_19115 [malX]) + ECNIH5_15400 [crr]; ECNIH5_10950 [scrA]/ECNIH5_15960 [scrA]; the complex of ECNIH5_16765 [ascF] + ECNIH5_15400 [crr]; ECNIH5_15400 [crr]; the complex of ECNIH5_00440 [celB] + ECNIH5_00445 [celA]/ECNIH5_01440 [celA]/ECNIH5_08730 [celA] + ECNIH5_00430 [celC]/ECNIH5_01435 [celC]/ECNIH5_08755 [celC]; cmtB/ECNIH5_17845 [mtlA]/ECNIH5_21195 [mtlA]; ECNIH5_06405 [mngA]; ECNIH5_05395 [ptsG] (phosphorylation)
* The complex of ECNIH5_15400 [crr] + ECNIH5_08275 [ptsG] is linked to D-Glucose 6-phosphate (relation type not given)
* ECNIH5_05395 [ptsG] is linked to D-Glucose 6-phosphate (relation type not given)
* ECNIH5_06230 [nagE] is linked to N-Acetyl-D-glucosamine 6-phosphate (relation type not given)
* The complex of ECNIH5_09520 [malX] group + ECNIH5_15400 [crr] is linked to Maltose 6'-phosphate/D-Glucose 6-phosphate (relation type not given)
* ECNIH5_10950 [scrA]/ECNIH5_15960 [scrA] is linked to Sucrose 6-phosphate (relation type not given)
* The complex of ECNIH5_16765 [ascF] + ECNIH5_15400 [crr] is linked to Arbutin 6-phosphate/Salicin 6-phosphate/6-Phospho-beta-D-glucosyl-(1,4)-D-glucose (relation type not given)
* ECNIH5_15400 [crr] is linked to N-Acetylmuramic acid 6-phosphate (relation type not given)
* ECNIH5_15400 [crr] is linked to alpha,alpha'-Trehalose 6-phosphate (relation type not given)
* ECNIH5_06405 [mngA] is linked to 2-O-(6-Phospho-alpha-mannosyl)-D-glycerate (relation type not given)
* cmtB/ECNIH5_17845 [mtlA]/ECNIH5_21195 [mtlA] is linked to D-Mannitol 1-phosphate (relation type not given)
* The complex of ECNIH5_00440 [celB] + ECNIH5_00445 [celA]/ECNIH5_01440 [celA]/ECNIH5_08730 [celA] + ECNIH5_00430 [celC]/ECNIH5_01435 [celC]/ECNIH5_08755 [celC] is linked to N,N'-Diacetylchitobiose 6'-phosphate/6-Phospho-beta-D-glucosyl-(1,4)-D-glucose (relation type not given)
* D-Glucose is linked to the complex of ECNIH5_15400 [crr] + ECNIH5_08275 [ptsG] (relation type not given)
* N-Acetyl-D-glucosamine is linked to ECNIH5_06230 [nagE] (relation type not given)
* Maltose/D-Glucose is linked to the complex of ECNIH5_09520 [malX] group + ECNIH5_15400 [crr] (relation type not given)
* D-Glucose/D-Glucoside is linked to ECNIH5_05395 [ptsG] (relation type not given)
* Sucrose is linked to ECNIH5_10950 [scrA]/ECNIH5_15960 [scrA] (relation type not given)
* Arbutin/Salicin/Cellobiose is linked to the complex of ECNIH5_16765 [ascF] + ECNIH5_15400 [crr] (relation type not given)
* alpha,alpha-Trehalose is linked to ECNIH5_15400 [crr] (relation type not given)
* N-Acetylmuramate is linked to ECNIH5_15400 [crr] (relation type not given)
* Mannitol is linked to cmtB/ECNIH5_17845 [mtlA]/ECNIH5_21195 [mtlA] (relation type not given)
* 2-O-(alpha-D-Mannosyl)-D-glycerate is linked to ECNIH5_06405 [mngA] (relation type not given)
* Cellobiose/Chitobiose is linked to the complex of ECNIH5_00440 [celB] + ECNIH5_00445 [celA]/ECNIH5_01440 [celA]/ECNIH5_08730 [celA] + ECNIH5_00430 [celC]/ECNIH5_01435 [celC]/ECNIH5_08755 [celC] (relation type not given)

Genes
* ECNIH5_15395: phosphoenolpyruvate-protein phosphotransferase [K08483; EC 2.7.3.9]
* ECNIH5_15390: PTS sugar transporter [K02784]
* ECNIH5_05395: PTS system N-acetylglucosamine-specific transporter subunit IICB [K20118; EC 2.7.1.199]
* ECNIH5_15400: PTS system glucose-specific transporter subunit IIA [K02777; EC 2.7.1.-]
* ECNIH5_08275: PTS glucose-specific subunit IIBC [K02779; EC 2.7.1.199]
* ECNIH5_06230: PTS N-acetyl glucosamine transporter subunits IIABC [K02804; EC 2.7.1.193]
* ECNIH5_09520: bifunctional PTS system maltose and glucose-specific transporter subunits IICB [K02791; EC 2.7.1.199, 2.7.1.208]
* ECNIH5_15800: PTS glucose transporter subunit IIBC [K02791; EC 2.7.1.199, 2.7.1.208]
* ECNIH5_17015: PTS glucose transporter subunit IIB [K02791; EC 2.7.1.199, 2.7.1.208]
* ECNIH5_19115: PTS maltose transporter subunit IICB [K02791; EC 2.7.1.199, 2.7.1.208]
* ECNIH5_10950: PTS system sucrose-specific transporter subuits IIBC [K02810; EC 2.7.1.211]
* ECNIH5_15960: PTS sugar transporter subunit IIC [K02810; EC 2.7.1.211]
* ECNIH5_16765: PTS system cellobiose/arbutin/salicin-specific transporter subunits IIBC [K02753; EC 2.7.1.-]
* ECNIH5_00315: PTS system alpha-glucoside-specific transporter subunit IICB [K02750; EC 2.7.1.208, 2.7.1.-]
* cmtB (ECNIH5_17850): PTS system mannitol-specific transporter subunit IIA [K02798; EC 2.7.1.197]
* ECNIH5_17845: PTS system mannitol-specific transporter subunit IIBC [K02800; EC 2.7.1.197]
* ECNIH5_21195: PTS system mannitol-specific transporter subunit IICBA [K02800; EC 2.7.1.197]
* ECNIH5_06405: PTS 2-O-a-mannosyl-D-glycerate transporter subunit IIABC [K11200; EC 2.7.1.195]
* ECNIH5_00430: molecular chaperone TorD [K02759; EC 2.7.1.196, 2.7.1.205]
* ECNIH5_01435: PTS lactose transporter subunit IIA [K02759; EC 2.7.1.196, 2.7.1.205]
* ECNIH5_08755: PTS system N,N'-diacetylchitobiose-specific transporter subunit IIA [K02759; EC 2.7.1.196, 2.7.1.205]
* ECNIH5_00445: PTS lactose transporter subunit IIB [K02760; EC 2.7.1.196, 2.7.1.205]
* ECNIH5_01440: PTS cellobiose transporter subunit IIB [K02760; EC 2.7.1.196, 2.7.1.205]
* ECNIH5_08730: PTS system N,N'-diacetylchitobiose-specific transporter subunit IIB [K02760; EC 2.7.1.196, 2.7.1.205]
* ECNIH5_00440: cytochrome [K02761]

Compounds on the reference map, across all species
Pyruvate; D-Glucose; Ascorbate; Phosphoenolpyruvate; Sucrose; D-Glucose 6-phosphate; D-Fructose; D-Galactose; N-Acetyl-D-glucosamine; D-Mannose; Cellobiose; Maltose; Lactose; D-Mannose 6-phosphate; D-Glucosamine; D-Glucosamine 6-phosphate; D-Fructose 1,6-bisphosphate; N-Acetyl-D-glucosamine 6-phosphate; Mannitol; D-Mannitol 1-phosphate; alpha,alpha'-Trehalose 6-phosphate; Nitrogen; D-Sorbitol; alpha,alpha-Trehalose; D-Fructose 1-phosphate; Sorbitol 6-phosphate; D-Galactose 6-phosphate; N-Acetyl-D-galactosamine; Salicin; Sorbose; Chitobiose; Galactitol; D-Glucoside; D-Galactosamine; N-Acetylmuramate; Sorbose 1-phosphate; Maltose 6'-phosphate; 2-Amino-2-deoxy-D-gluconate; 6-Phospho-beta-D-glucosyl-(1,4)-D-glucose; Lactose 6'-phosphate; Arbutin; Arbutin 6-phosphate; Salicin 6-phosphate; Galactitol 1-phosphate; N-Acetyl-D-galactosamine 6-phosphate; D-Galactosamine 6-phosphate; 2-O-(alpha-D-Mannosyl)-D-glycerate; L-Ascorbate 6-phosphate; Fructoselysine; Fructoselysine 6-phosphate; Sucrose 6-phosphate; N-Acetylmuramic acid 6-phosphate; 2-O-(6-Phospho-alpha-mannosyl)-D-glycerate; D-Glucosaminate-6-phosphate; Glucoselysine; Glucoselysine-6-phosphate; N,N'-Diacetylchitobiose 6'-phosphate

The pathway described above: Phosphotransferase system (PTS) - Enterobacter cloacae ECNIH5
KEGG pathway ecli02060
Class: Environmental Information Processing > Membrane transport

The phosphoenolpyruvate (PEP)-dependent phosphotransferase system (PTS) is a major mechanism used by bacteria for uptake of carbohydrates, particularly hexoses, hexitols, and disaccharides, where the source of energy is from PEP. The PTS consists of two general components, enzyme I (EI) and histidine phosphocarrier protein (HPr), and of membrane-bound sugar specific permeases (enzymes II). Each enzyme II (EII) complex consists of one or two hydrophobic integral membrane domains (domains C and D) and two hydrophilic domains (domains A and B). EII complexes may exist as distinct proteins or as a single multidomain protein. The PTS catalyzes the uptake of carbohydrates and their conversion into their respective phosphoesters during transport. There are four successive phosphoryl transfers in the PTS. Initial autophosphorylation of EI, using PEP as a substrate, is followed by transfer of the phosphoryl group from EI to HPr. EIIA catalyzes the self-phosphoryl transfer from HPr after which the phosphoryl group is transferred to histidine or cysteine residues of EIIB. The sugar is transported through the membrane-bound EIIC and is phosphorylated by the appropriate sugar-specific EIIB.

Related pathways
* Fructose and mannose metabolism
